1,2-propanediol degradation in Neomoorella humiferrea

Class: Polyol metabolism. Proteins placed by automatic annotation (unreviewed entries).

Member: phosphate propanoyltransferase (EC 2.3.1.222). Genes: pduL_3 (MOHU_19640, A0A2T0AMR7), pduL_2 (MOHU_18420, A0A2T0AN73), pduL_1 (MOHU_03380, A0A2T0AXN7)
  propanoyl-CoA + phosphate = propanoyl phosphate + CoA [RHEA:28046]
